Organism: Utricularia gibba
Source: MapMan bin assignment (PLAZA 5.0)

Genes assigned to this bin (3):
- unitig_22.g5268
- unitig_8.g3258
- unitig_899.g14871

MapMan bin: Amino acid metabolism > biosynthesis > aspartate family > aspartate-derived amino acids > methionine > S-methylmethionine cycle > homocysteine S-methyltransferase
Identifier: 4.1.2.2.6.3.1
Parent bin: Amino acid metabolism > biosynthesis > aspartate family > aspartate-derived amino acids > methionine > S-methylmethionine cycle
